Biosynthesis of ansamycins - Streptomyces nojiriensis
KEGG pathway snf01051
Organism: Streptomyces nojiriensis (Prokaryotes > Bacteria > Actinomycetota > Streptomyces)
Projected from a reference pathway through KEGG orthologs, so not all of it need apply to this organism.
Only part of this genome's gene assignments is listed here.
Class: Metabolism > Metabolism of terpenoids and polyketides

Reactions
- Aminofructose 6-phosphate => Iminoerythrose 4-phosphate. Aminofructose 6-phosphate + D-Ribose 5-phosphate <=> Iminoerythrose 4-phosphate + Sedoheptulose 7-phosphate (R06590, EC 2.2.1.1). Catalysed by transketolase: tkt (JYK04_02575).
